Glycerol degradation via glycerol kinase pathway in Collinsella stercoris DSM 13279

Class: Polyol metabolism. Proteins placed by automatic annotation (unreviewed entries).

Sub-pathway: sn-glycerol 3-phosphate from glycerol
Step 1 of 1: glycerol kinase (EC 2.7.1.30). Genes: glpK (COLSTE_02094, B6GDB6)
  glycerol + ATP = sn-glycerol 3-phosphate + ADP + H(+) [RHEA:21644]
